Pathway: Propanoate metabolism - Nocardia arthritidis
KEGG pathway nah00640
Organism: Nocardia arthritidis (Prokaryotes > Bacteria > Actinomycetota > Nocardia)
The steps and any description are KEGG's general ones. This genome's genes are matched to them by orthology.
Only part of this genome's gene assignments is listed here.
Class: Metabolism > Carbohydrate metabolism

Propanoyl-CoA metabolism, propanoyl-CoA => succinyl-CoA (module M00741, complete in this genome)
1. Propanoyl-CoA => (S)-Methylmalonyl-CoA. ATP + Propanoyl-CoA + HCO3- <=> ADP + Orthophosphate + (S)-Methylmalonyl-CoA (R01859, EC 6.4.1.3). Catalysed by acetyl-CoA/propionyl-CoA/long-chain acyl-CoA carboxylase, biotin carboxylase, biotin carboxyl carrier protein: F5544_06770, F5544_38650; acetyl-CoA/propionyl-CoA carboxylase carboxyl transferase subunit: F5544_14425; propionyl-CoA/long-chain acyl-CoA carboxylase carboxyl transferase subunit: F5544_06795; acyl-CoA carboxylase epsilon subunit: F5544_06790.
2. (S)-Methylmalonyl-CoA <=> (R)-Methylmalonyl-CoA. (R)-Methylmalonyl-CoA <=> (S)-Methylmalonyl-CoA (R02765, EC 5.1.99.1). Catalysed by methylmalonyl-CoA/ethylmalonyl-CoA epimerase: mce (F5544_07620).
3. (R)-Methylmalonyl-CoA <=> Succinyl-CoA (R00833, EC 5.4.99.2). Catalysed by methylmalonyl-CoA mutase: F5544_20885, scpA (F5544_20890).

Further reactions
- Propanoyl-CoA <=> Propenoyl-CoA. Propanoyl-CoA + Oxygen <=> Propenoyl-CoA + Hydrogen peroxide (R12356, EC 1.3.3.6). Catalysed by acyl-CoA oxidase: F5544_20495.
- Propenoyl-CoA <=> 3-Hydroxypropionyl-CoA. 3-Hydroxypropionyl-CoA <=> Propenoyl-CoA + H2O (R03045, EC 4.2.1.17). Catalysed by enoyl-CoA hydratase: F5544_07190, F5544_34830; 3-hydroxyacyl-CoA dehydrogenase / enoyl-CoA hydratase / 3-hydroxybutyryl-CoA epimerase: F5544_01515.
- 3-Oxopropanoate => Acetyl-CoA. 3-Oxopropanoate + CoA + NAD+ <=> Acetyl-CoA + CO2 + NADH + H+ (R00705, EC 1.2.1.18, 1.2.1.27). Catalysed by malonate-semialdehyde dehydrogenase (acetylating) / methylmalonate-semialdehyde dehydrogenase: mmsA (F5544_07170), mmsA (F5544_32455).
- 3-Oxopropanoate => Acetyl-CoA. 3-Oxopropanoate + CoA + NADP+ <=> Acetyl-CoA + CO2 + NADPH + H+ (R00706, EC 1.2.1.18). Catalysed by malonate-semialdehyde dehydrogenase (acetylating) / methylmalonate-semialdehyde dehydrogenase: mmsA.
- 2-Methylcitrate => (Z)-But-2-ene-1,2,3-tricarboxylate. 2-Methylcitrate <=> (Z)-But-2-ene-1,2,3-tricarboxylate + H2O (R04424, EC 4.2.1.79). Catalysed by 2-methylcitrate dehydratase: F5544_04095.
- (Z)-But-2-ene-1,2,3-tricarboxylate <=> (2S,3R)-3-Hydroxybutane-1,2,3-tricarboxylate. (2S,3R)-3-Hydroxybutane-1,2,3-tricarboxylate <=> (Z)-But-2-ene-1,2,3-tricarboxylate + H2O (R04425, EC 4.2.1.99). Catalysed by aconitate hydratase A / 2-methylisocitrate dehydratase: acnA (F5544_27340).
- (2S,3R)-3-Hydroxybutane-1,2,3-tricarboxylate <=> Succinate. (2S,3R)-3-Hydroxybutane-1,2,3-tricarboxylate <=> Pyruvate + Succinate (R00409, EC 4.1.3.30). Catalysed by isocitrate/methylisocitrate lyase: aceA (F5544_41670); methylisocitrate lyase: prpB (F5544_04090).
- Propanoyl-CoA <=> Propionyladenylate. Propionyladenylate + CoA <=> AMP + Propanoyl-CoA (R00926, EC 6.2.1.1, 6.2.1.17). Catalysed by acetyl-CoA synthetase: acs (F5544_01955), acs (F5544_15515), F5544_33820; propionyl-CoA synthetase: F5544_03680.
- Propionyladenylate <=> Propanoate. ATP + Propanoate <=> Diphosphate + Propionyladenylate (R01354, EC 6.2.1.1, 6.2.1.17). Catalysed by acetyl-CoA synthetase: acs, F5544_33820; propionyl-CoA synthetase: F5544_03680.
- Propanoyl phosphate <=> Propanoyl-CoA. Propanoyl-CoA + Orthophosphate <=> Propanoyl phosphate + CoA (R00921, EC 2.3.1.8). Catalysed by phosphate acetyltransferase: F5544_42520.
- Thiamin diphosphate + 2-Oxobutanoate => 2-(alpha-Hydroxypropyl)thiamine diphosphate. 2-Oxobutanoate + Thiamin diphosphate <=> 2-(alpha-Hydroxypropyl)thiamine diphosphate + CO2 (R10996, EC 1.2.4.4). Catalysed by 2-oxoisovalerate dehydrogenase E1 component subunit alpha: pdhA (F5544_07060); 2-oxoisovalerate dehydrogenase E1 component subunit beta: F5544_07055; 2-oxoisovalerate dehydrogenase E1 component: F5544_27610.
- 2-(alpha-Hydroxypropyl)thiamine diphosphate + Enzyme N6-(lipoyl)lysine <=> Enzyme N6-(S-propyldihydrolipoyl)lysine + Thiamin diphosphate (R10997, EC 1.2.4.4). Catalysed by 2-oxoisovalerate dehydrogenase E1 component subunit alpha: pdhA; 2-oxoisovalerate dehydrogenase E1 component subunit beta: F5544_07055; 2-oxoisovalerate dehydrogenase E1 component: F5544_27610.
- Enzyme N6-(S-propyldihydrolipoyl)lysine => Enzyme N6-(dihydrolipoyl)lysine + Propanoyl-CoA. Propanoyl-CoA + Enzyme N6-(dihydrolipoyl)lysine <=> CoA + Enzyme N6-(S-propyldihydrolipoyl)lysine (R10998, EC 2.3.1.168). Catalysed by 2-oxoisovalerate dehydrogenase E2 component (dihydrolipoyl transacylase): F5544_07045.
- Enzyme N6-(dihydrolipoyl)lysine => Enzyme N6-(lipoyl)lysine. Enzyme N6-(dihydrolipoyl)lysine + NAD+ <=> Enzyme N6-(lipoyl)lysine + NADH + H+ (R07618, EC 1.8.1.4). Catalysed by dihydrolipoyl dehydrogenase: lpdA (F5544_18910), lpdA (F5544_41940).
- Propanoate <=> Propanoyl phosphate. ATP + Propanoate <=> ADP + Propanoyl phosphate (R01353, EC 2.7.2.1). Catalysed by acetate kinase: F5544_42515.
- beta-Alanine <=> 3-Oxopropanoate. beta-Alanine + 2-Oxoglutarate <=> 3-Oxopropanoate + L-Glutamate (R00908, EC 2.6.1.19). Catalysed by 4-aminobutyrate aminotransferase / (S)-3-amino-2-methylpropionate transaminase / 5-aminovalerate transaminase: gabT (F5544_17700).
- Acetyl-CoA => Malonyl-CoA. ATP + Acetyl-CoA + HCO3- <=> ADP + Orthophosphate + Malonyl-CoA (R00742, EC 6.4.1.2). Catalysed by acetyl-CoA/propionyl-CoA/long-chain acyl-CoA carboxylase, biotin carboxylase, biotin carboxyl carrier protein: F5544_06770, F5544_38650; acetyl-CoA/propionyl-CoA carboxylase carboxyl transferase subunit: F5544_14425.
- (S)-Methylmalonate semialdehyde => Propanoyl-CoA. (S)-Methylmalonate semialdehyde + CoA + NAD+ <=> Propanoyl-CoA + CO2 + NADH + H+ (R00935, EC 1.2.1.27). Catalysed by malonate-semialdehyde dehydrogenase (acetylating) / methylmalonate-semialdehyde dehydrogenase: mmsA.
- Succinate <=> Succinyl-CoA. ATP + Succinate + CoA <=> ADP + Orthophosphate + Succinyl-CoA (R00405, EC 6.2.1.5). Catalysed by succinyl-CoA synthetase alpha subunit: sucD (F5544_40195); succinyl-CoA synthetase beta subunit: sucC (F5544_40200).

Modules complete in this genome
- Propanoyl-CoA metabolism, propanoyl-CoA => succinyl-CoA (M00741)
- Methylcitrate cycle (M00982)
